A KEGG organism pathway
Organism: Amycolatopsis acidiphila (Prokaryotes > Bacteria > Actinomycetota > Amycolatopsis)
The steps and any description are KEGG's general ones. This genome's genes are matched to them by orthology.

[Genes]
LWP59_30390: SDR family oxidoreductase [K00076; EC 1.1.1.159]

Name of this pathway: Secondary bile acid biosynthesis - Amycolatopsis acidiphila
KEGG pathway aacd00121
Class: Metabolism > Lipid metabolism
